Pathway: Pantothenate and CoA biosynthesis - Sphingomonas koreensis
KEGG pathway skr00770
Organism: Sphingomonas koreensis (Prokaryotes > Bacteria > Alphaproteobacteria > Sphingomonas)
Derived from the reference map by orthology, which does not show that the pathway is active here.
Class: Metabolism > Metabolism of cofactors and vitamins

Coenzyme A biosynthesis, pantothenate => CoA (module M00120, complete in this genome)
1. Pantothenate => D-4'-Phosphopantothenate. ATP + Pantothenate <=> ADP + D-4'-Phosphopantothenate (R03018, EC 2.7.1.33). Catalysed by type III pantothenate kinase: BRX40_11350.
2. D-4'-Phosphopantothenate => (R)-4'-Phosphopantothenoyl-L-cysteine. CTP + D-4'-Phosphopantothenate + L-Cysteine <=> CMP + Diphosphate + (R)-4'-Phosphopantothenoyl-L-cysteine (R04231, EC 6.3.2.5). Catalysed by phosphopantothenoylcysteine decarboxylase / phosphopantothenate---cysteine ligase: BRX40_18715.
3. (R)-4'-Phosphopantothenoyl-L-cysteine => Pantetheine 4'-phosphate. (R)-4'-Phosphopantothenoyl-L-cysteine <=> Pantetheine 4'-phosphate + CO2 (R03269, EC 4.1.1.36). Catalysed by phosphopantothenoylcysteine decarboxylase / phosphopantothenate---cysteine ligase: BRX40_18715.
4. Pantetheine 4'-phosphate <=> Dephospho-CoA. ATP + Pantetheine 4'-phosphate <=> Diphosphate + Dephospho-CoA (R03035, EC 2.7.7.3). Catalysed by pantetheine-phosphate adenylyltransferase: BRX40_09760.
5. Dephospho-CoA => CoA. ATP + Dephospho-CoA <=> ADP + CoA (R00130, EC 2.7.1.24). Catalysed by dephospho-CoA kinase: BRX40_03650.

Pantothenate biosynthesis, valine/L-aspartate => pantothenate (module M00119, partly present)
1. L-Valine <=> 3-Methyl-2-oxobutanoic acid. L-Valine + 2-Oxoglutarate <=> 3-Methyl-2-oxobutanoic acid + L-Glutamate (R01214, EC 2.6.1.42). Catalysed by branched-chain amino acid aminotransferase: BRX40_17580.
2. 3-Methyl-2-oxobutanoic acid => 2-Dehydropantoate. 5,10-Methylenetetrahydrofolate + 3-Methyl-2-oxobutanoic acid + H2O <=> Tetrahydrofolate + 2-Dehydropantoate (R01226, EC 2.1.2.11). Catalysed by 3-methyl-2-oxobutanoate hydroxymethyltransferase: BRX40_14950.
3. 2-Dehydropantoate <=> (R)-Pantoate. Reaction R02472. No gene is listed for this step.
4. New starting compound: L-Aspartate => beta-Alanine. Reaction R00489. No gene is listed for this step.
5. (R)-Pantoate + beta-Alanine => Pantothenate. ATP + (R)-Pantoate + beta-Alanine <=> AMP + Diphosphate + Pantothenate (R02473, EC 6.3.2.1). Catalysed by pantoate--beta-alanine ligase: BRX40_04705.

Further reactions
- 3-Aminopropanal => beta-Alanine. 3-Aminopropanal + NAD+ + H2O <=> beta-Alanine + NADH + H+ (R00904, EC 1.2.1.3). Catalysed by aldehyde dehydrogenase (NAD+): BRX40_00095, BRX40_19620.
- Pantetheine 4'-phosphate <=> Dephospho-CoA. Dephospho-CoA + H2O <=> Pantetheine 4'-phosphate + AMP (R03036, EC 3.6.1.9). Catalysed by nucleoside triphosphate diphosphatase: BRX40_14040.
- CoA + Apo-[acyl-carrier protein] => Acyl-carrier protein + Adenosine 3',5'-bisphosphate. CoA + Apo-[acyl-carrier protein] <=> Adenosine 3',5'-bisphosphate + Acyl-carrier protein (R01625, EC 2.7.8.7). Catalysed by holo-[acyl-carrier protein] synthase: BRX40_02835.
- Pyruvate => (S)-2-Acetolactate. (S)-2-Acetolactate + CO2 <=> 2 Pyruvate (R00226, EC 2.2.1.6). Catalysed by acetolactate synthase I/II/III large subunit: BRX40_06750, BRX40_11800, BRX40_13460, BRX40_14825; acetolactate synthase I/III small subunit: BRX40_13455.
- (S)-2-Acetolactate => (R)-2,3-Dihydroxy-3-methylbutanoate. (R)-2,3-Dihydroxy-3-methylbutanoate + NADP+ <=> (S)-2-Acetolactate + NADPH + H+ (R04439, EC 1.1.1.86). Catalysed by ketol-acid reductoisomerase: BRX40_13450.
- (R)-2,3-Dihydroxy-3-methylbutanoate => 3-Methyl-2-oxobutanoic acid. (R)-2,3-Dihydroxy-3-methylbutanoate <=> 3-Methyl-2-oxobutanoic acid + H2O (R04441, EC 4.2.1.9). Catalysed by dihydroxy-acid dehydratase: BRX40_15280.
- Pantetheine => Pantetheine 4'-phosphate. ATP + Pantetheine <=> ADP + Pantetheine 4'-phosphate (R02971, EC 2.7.1.33). Catalysed by type III pantothenate kinase: BRX40_11350.
- N-((R)-Pantothenoyl)-L-cysteine => (R)-4'-Phosphopantothenoyl-L-cysteine. ATP + N-((R)-Pantothenoyl)-L-cysteine <=> ADP + (R)-4'-Phosphopantothenoyl-L-cysteine (R04391, EC 2.7.1.33). Catalysed by type III pantothenate kinase: BRX40_11350.

Modules complete in this genome
- Valine/isoleucine biosynthesis, pyruvate => valine / 2-oxobutanoate => isoleucine (M00019)
- Coenzyme A biosynthesis, pantothenate => CoA (M00120)
